Organism: Homo sapiens
Evidence: text mining, prediction, high-throughput screens or automatic expansion of pathway diagrams; not curated as such by hand

Text-mined or predicted regulation:
1. Transcription factors without a cited paper, each regulates transcription of [this gene product]: CTCF, EGR1, MITF, TFAP2C, ZNF263 [PAZAR, DoRothEA confidence D]

Target: ANO9
Identifier: A1A5B4
Protein name: Anoctamin-9